One subsystem of EMBL GEMs Hyphomonas adhaerens MHS 3, a genome-scale metabolic model of Hyphomonas adhaerens MHS 3: 13 reactions and 15 genes.
The model file names no subsystems; reactions are grouped by the subsystem or pathway that their identifiers have in BiGG, VMH, KEGG or MetaCyc, so a group may be only a fragment of its pathway.

- L-Aspartate + ATP ⇌ 4-Phospho-L-aspartate + ADP in the cytosol. Aspartate kinase (EC 2.7.2.4), encoded by WP_035570299.1.
- L-Aspartate 4-semialdehyde + NADP+ + Phosphate ⇌ 4-Phospho-L-aspartate + H+ + NADPH in the cytosol. Aspartate-semialdehyde dehydrogenase (EC 1.2.1.11), encoded by WP_035569256.1 or WP_035569577.1.
- L-Allo-threonine + NADP+ ⇌ L-2-Amino-3-oxobutanoate + H+ + NADPH in the cytosol. L-allo-threonine dehydrogenase (EC 1.1.1.381), encoded by WP_035569931.1 or WP_035573054.1.
- L-Homoserine + NADP+ ⇌ L-Aspartate 4-semialdehyde + H+ + NADPH in the cytosol. Homoserine dehydrogenase (NADPH) (EC 1.1.1.3), encoded by WP_084332034.1.
- L-Aspartate 4-semialdehyde + Pyruvate → 2,3-Dihydrodipicolinate + H+ + 2 H2O in the cytosol. Dihydrodipicolinate synthase, encoded by WP_035573765.1.
- 2,3-Dihydrodipicolinate + H+ + NADPH → NADP+ + 2,3,4,5-Tetrahydrodipicolinate in the cytosol. Dihydrodipicolinate reductase (NADPH) (EC 1.3.1.26), encoded by WP_035570420.1.
- H2O + Succinyl-CoA + 2,3,4,5-Tetrahydrodipicolinate → CoA + N-Succinyl-2-L-amino-6-oxoheptanedioate in the cytosol. Tetrahydrodipicolinate succinylase (EC 2.3.1.117), encoded by WP_035569771.1.
- 2-Oxoglutarate + N-Succinyl-LL-2,6-diaminoheptanedioate ⇌ L-Glutamate + N-Succinyl-2-L-amino-6-oxoheptanedioate in the cytosol. Succinyldiaminopimelate transaminase (EC 2.6.1.17), encoded by WP_035568997.1.
- ATP + L-Homoserine → ADP + H+ + O-Phospho-L-homoserine in the cytosol. Homoserine kinase (EC 2.7.1.39), encoded by WP_035568850.1.
- H2O + O-Phospho-L-homoserine → Phosphate + L-Threonine in the cytosol. Threonine synthase (EC 4.2.3.1), encoded by WP_035571200.1.
- H2O + N-Succinyl-LL-2,6-diaminoheptanedioate → LL-2,6-Diaminoheptanedioate + Succinate in the cytosol. Succinyl-diaminopimelate desuccinylase (EC 3.5.1.18), encoded by WP_035573053.1.
- LL-2,6-Diaminoheptanedioate ⇌ Meso-2,6-Diaminoheptanedioate in the cytosol. Diaminopimelate epimerase (EC 5.1.1.7), encoded by WP_035569567.1.
- Meso-2,6-Diaminoheptanedioate + H+ → CO2 + L-Lysine in the cytosol. Diaminopimelate decarboxylase (EC 4.1.1.20), encoded by WP_035569888.1.

Subsystem: Threonine and Lysine Metabolism